One subsystem of EMBL GEMs Arthrobacter nitrophenolicus SJCon, a genome-scale metabolic model of Arthrobacter nitrophenolicus SJCon: 3 reactions and 1 gene.
The model file names no subsystems; reactions are grouped by the subsystem or pathway that their identifiers have in BiGG, VMH, KEGG or MetaCyc, so a group may be only a fragment of its pathway.

1. L-alanine dehydrogenase, EC 1.4.1.1
   L-Alanine + H2O + NAD+ -> H+ + NADH + Ammonium + Pyruvate  (cytosol)
   Genes: WP_009357947.1

2. Ornithine transacetylase, EC 2.3.1.35
   N2-Acetyl-L-ornithine + L-Glutamate <-> N-Acetyl-L-glutamate + Ornithine  (cytosol)

3. Phosphoserine:homoserine phosphotransferase
   L-Homoserine + O-Phospho-L-serine -> O-Phospho-L-homoserine + L-Serine  (cytosol)

Subsystem: Amino Acid Metabolism